# Naphthalene degradation - Actinocatenispora thailandica
KEGG pathway atl00626
Organism: Actinocatenispora thailandica (Prokaryotes > Bacteria > Actinomycetota > Actinocatenispora)
The steps and any description are KEGG's general ones. This genome's genes are matched to them by orthology.
Class: Metabolism > Xenobiotics biodegradation and metabolism

[Reactions]
  1-Hydroxymethylnaphthalene => 1-Naphthaldehyde. 1-Hydroxymethylnaphthalene + NAD+ <=> 1-Naphthaldehyde + NADH + H+ (R06917, EC 1.1.1.1). Catalysed by alcohol dehydrogenase, propanol-preferring: adh_1 (Athai_29480).
  (2-Naphthyl)methanol => 2-Naphthaldehyde. (2-Naphthyl)methanol + NAD+ <=> 2-Naphthaldehyde + NADH + H+ (R06927, EC 1.1.1.1). Catalysed by alcohol dehydrogenase, propanol-preferring: adh_1.
